Nitrate reduction (assimilation) in Listeria grandensis FSL F6-0971

Class: Nitrogen metabolism. Proteins placed by automatic annotation (unreviewed entries).

Other members. Genes: PGRAN_14268 (W7BMU2)
